Ribosome - Sphingomonas sanxanigenens
KEGG pathway ssan03010
Organism: Sphingomonas sanxanigenens (Prokaryotes > Bacteria > Alphaproteobacteria > Sphingomonas)
Genes are placed on KEGG's reference pathway by orthology. The organism may not use every step.
Class: Genetic Information Processing > Translation

Genes:
NX02_18850: 16S ribosomal RNA [K01977]
NX02_26105: 16S ribosomal RNA [K01977]
NX02_28830: 16S ribosomal RNA [K01977]
NX02_18835: 23S ribosomal RNA [K01980]
NX02_26120: 23S ribosomal RNA [K01980]
NX02_28845: 23S ribosomal RNA [K01980]
NX02_18830: 5S ribosomal RNA [K01985]
NX02_26125: 5S ribosomal RNA [K01985]
NX02_28850: 5S ribosomal RNA [K01985]
NX02_17915: 30S ribosomal protein S1 [K02945]
NX02_14375: 30S ribosomal protein S2 [K02967]
NX02_20425: 30S ribosomal protein S3 [K02982]
NX02_29630: 30S ribosomal protein S4 [K02986]
NX02_20370: 30S ribosomal protein S5 [K02988]
NX02_11615: hypothetical protein [K02990]
NX02_20475: 30S ribosomal protein S7 [K02992]
NX02_20385: 30S ribosomal protein S8 [K02994]
NX02_14065: 30S ribosomal protein S9 [K02996]
rpsJ (NX02_20460): 30S ribosomal protein S10 [K02946]
NX02_26490: 30S ribosomal protein S11 [K02948]
NX02_20480: 30S ribosomal protein S12 [K02950]
NX02_26485: 30S ribosomal protein S13 [K02952]
NX02_20390: 30S ribosomal protein S14 [K02954]
NX02_27010: 30S ribosomal protein S15 [K02956]
NX02_13030: 30S ribosomal protein S16 [K02959]
NX02_20410: 30S ribosomal protein S17 [K02961]
NX02_11620: 30S ribosomal protein S18 [K02963]
NX02_20435: 30S ribosomal protein S19 [K02965]
NX02_29775: 30S ribosomal protein S20 [K02968]
NX02_28925: 30S ribosomal protein S21 [K02970]
NX02_01570: 50S ribosomal protein L1 [K02863]
rplB (NX02_20440): 50S ribosomal protein L2 [K02886]
NX02_20455: 50S ribosomal protein L3 [K02906]
NX02_20450: 50S ribosomal protein L4 [K02926]
NX02_20395: 50S ribosomal protein L5 [K02931]
NX02_20380: 50S ribosomal protein L6 [K02933]
NX02_11625: 50S ribosomal protein L9 [K02939]
NX02_06645: 50S ribosomal protein L10 [K02864]
NX02_01565: 50S ribosomal protein L11 [K02867]
NX02_06650: 50S ribosomal protein L7 [K02935]
NX02_14070: 50S ribosomal protein L13 [K02871]
NX02_20405: 50S ribosomal protein L14 [K02874]
NX02_20360: 50S ribosomal protein L15 [K02876]
NX02_20420: 50S ribosomal protein L16 [K02878]
NX02_26500: 50S ribosomal protein L17 [K02879]
NX02_20375: 50S ribosomal protein L18 [K02881]
NX02_13010: 50S ribosomal protein L19 [K02884]
rplT (NX02_24590): 50S ribosomal protein L20 [K02887]
NX02_13870: 50S ribosomal protein L21 [K02888]
NX02_20430: 50S ribosomal protein L22 [K02890]
NX02_20445: 50S ribosomal protein L23 [K02892]
NX02_20400: 50S ribosomal protein L24 [K02895]
NX02_16400: 50S ribosomal protein L25 [K02897]
NX02_13875: 50S ribosomal protein L27 [K02899]
NX02_25825: 50S ribosomal protein L28 [K02902]
NX02_20415: 50S ribosomal protein L29 [K02904]
NX02_20365: 50S ribosomal protein L30 [K02907]
rpmE (NX02_14320): 50S ribosomal protein L31 [K02909]
rpmF (NX02_25565): 50S ribosomal protein L32 [K02911]
NX02_23580: 50S ribosomal protein L33 [K02913]
NX02_07185: 50S ribosomal protein L34 [K02914]
NX02_24585: 50S ribosomal protein L35 [K02916]
NX02_22475: 50S ribosomal protein L36 [K02919]
